Organism: Eucalyptus grandis
Source: MapMan bin assignment (MapMan 3, Phytozome 201)

Genes assigned to this bin (1):
- indole-3-acetaldehyde

MapMan bin: hormone metabolism > auxin
Identifier: 17.2.1.1002
Parent bin: hormone metabolism > auxin > synthesis-degradation
